EMBL GEMs Saccharophagus degradans 2 40: Fructose and mannose metabolism
Organism: Saccharophagus degradans 2 40
3 reactions and 2 genes.
The model file names no subsystems; reactions are grouped by the subsystem or pathway that their identifiers have in BiGG, VMH, KEGG or MetaCyc, so a group may be only a fragment of its pathway.

1. D Fructose 1 phosphate D glyceraldehyde 3 phosphate lyase, EC 4.1.2.13
   D-Fructose 1-phosphate <=> Dihydroxyacetone phosphate + D-Glyceraldehyde  (cytosol)

2. Mannose 1 phosphate guanylyltransferase, EC 2.7.7.13
   GTP + H+ + D-Mannose 1-phosphate => GDP-D-mannose + Diphosphate  (cytosol)
   Genes: WP_011467225.1

3. D sorbitol dehydrogenase  D fructose producing, EC 1.1.1.15
   NAD+ + D-Sorbitol => D-Fructose + H+ + NADH  (cytosol)
   Genes: WP_011469124.1

Genes: WP_011467225.1, WP_011469124.1